# Gsx1
Organism: Mus musculus (translated from human by orthology)
Evidence: text mining, prediction, high-throughput screens or automatic expansion of pathway diagrams; not curated as such by hand
Identifier: P31315
Protein name: GS homeobox 1

Text-mined or predicted regulation:
- Gsx1 (GS homeobox 1) induces transcription of Gsx1 [ExTRI; PMID 12406228]
- Transcription factors without a cited paper, each regulates transcription of Gsx1: Ctcf, Ets1, Foxa1, Foxp1, Hnf4a, Mitf, Prdm14, Stat1 [PAZAR, DoRothEA confidence D]; Suz12 [ENCODE-proximal]